A KEGG organism pathway
Organism: Halomicrobium mukohataei (Prokaryotes > Archaea > Methanobacteriota > Halomicrobium)
Derived from the reference map by orthology, which does not show that the pathway is active here.

Reactions:
* 3-Hydroxyanthranilate => Cinnavalininate. 2 3-Hydroxyanthranilate + 4 Oxygen <=> Cinnavalininate + 2 Superoxide + 2 Hydrogen peroxide + 2 H+ (R02670, EC 1.11.1.21). Catalysed by catalase-peroxidase: Hmuk_0741.
* Indole-3-acetaldehyde => Indole-3-acetate. Indole-3-acetaldehyde + NAD+ + H2O <=> Indole-3-acetate + NADH + H+ (R02678, EC 1.2.1.3). Catalysed by aldehyde dehydrogenase (NAD+): Hmuk_2343.
* 2-Oxoadipate => Glutaryl-CoA. 2-Oxoadipate + CoA + NAD+ <=> Glutaryl-CoA + CO2 + NADH + H+ (R01933, EC 1.2.1.-). Catalysed by dihydrolipoyl dehydrogenase: Hmuk_0985.
* Glutaryl-CoA => Crotonoyl-CoA. Glutaryl-CoA + Electron-transferring flavoprotein <=> Crotonoyl-CoA + Reduced electron-transferring flavoprotein + CO2 (R02488, EC 1.3.8.6). Catalysed by glutaryl-CoA dehydrogenase: Hmuk_1120.
* Acetoacetyl-CoA => Acetyl-CoA. 2 Acetyl-CoA <=> CoA + Acetoacetyl-CoA (R00238, EC 2.3.1.9). Catalysed by acetyl-CoA C-acetyltransferase: Hmuk_2810, Hmuk_2284.
* 5-Hydroxyindoleacetaldehyde => 5-Hydroxyindoleacetate. 5-Hydroxyindoleacetaldehyde + NAD+ + H2O <=> 5-Hydroxyindoleacetate + H+ + NADH (R04903, EC 1.2.1.3). Catalysed by aldehyde dehydrogenase (NAD+): Hmuk_2343.

The pathway described above: Tryptophan metabolism - Halomicrobium mukohataei
KEGG pathway hmu00380
Class: Metabolism > Amino acid metabolism
